Nicotinate and nicotinamide metabolism - Rhizobiales bacterium NRL2
KEGG pathway rbm00760
Organism: Rhizobiales bacterium NRL2 (Prokaryotes > Bacteria > Alphaproteobacteria > unclassified Rhizobiales)
Projected from a reference pathway through KEGG orthologs, so not all of it need apply to this organism.
Class: Metabolism > Metabolism of cofactors and vitamins

NAD biosynthesis, aspartate => quinolinate => NAD (module M00115, partly present):
Step 1: L-Aspartate => Iminoaspartate. Reaction R00481 or R07410 or R07407. No gene is listed for this step.
Step 2: Iminoaspartate => Quinolinate. Reaction R04292. No gene is listed for this step.
Step 3: Quinolinate => Nicotinate D-ribonucleotide. Nicotinate D-ribonucleotide + Diphosphate + CO2 <=> Quinolinate + 5-Phospho-alpha-D-ribose 1-diphosphate (R03348, EC 2.4.2.19). Catalysed by nicotinate-nucleotide pyrophosphorylase (carboxylating): TEF_02810.
Step 4: Nicotinate D-ribonucleotide <=> Deamino-NAD+. ATP + Nicotinate D-ribonucleotide <=> Diphosphate + Deamino-NAD+ (R03005, EC 2.7.7.18). Catalysed by nicotinate-nucleotide adenylyltransferase: TEF_02815, TEF_03385.
Step 5: Deamino-NAD+ => NAD+. ATP + Deamino-NAD+ + Ammonia <=> AMP + Diphosphate + NAD+ (R00189, EC 6.3.1.5). Catalysed by NAD+ synthase: TEF_11195. Alternatively: ATP + Deamino-NAD+ + L-Glutamine + H2O <=> AMP + Diphosphate + NAD+ + L-Glutamate (R00257, EC 6.3.5.1). Catalysed by NAD+ synthase (glutamine-hydrolysing): TEF_18375.

Further reactions:
  Maleic acid <=> Fumarate (R01087, EC 5.2.1.1). Catalysed by maleate isomerase: TEF_13085.
  Succinate semialdehyde => Succinate. Succinate semialdehyde + NAD+ + H2O <=> Succinate + NADH + H+ (R00713, EC 1.2.1.16). Catalysed by succinate-semialdehyde dehydrogenase / glutarate-semialdehyde dehydrogenase: gabD (TEF_07030), gabD (TEF_15495).
  Succinate semialdehyde => Succinate. Succinate semialdehyde + NADP+ + H2O <=> Succinate + NADPH + H+ (R00714, EC 1.2.1.16, 1.2.1.79). Catalysed by succinate-semialdehyde dehydrogenase / glutarate-semialdehyde dehydrogenase: gabD.
  6-Hydroxynicotinate => 6-Oxo-1,4,5,6-tetrahydronicotinate. 6-Hydroxynicotinate + Reduced ferredoxin <=> 6-Oxo-1,4,5,6-tetrahydronicotinate + Oxidized ferredoxin (R03164, EC 1.3.7.1). Catalysed by 6-hydroxynicotinate reductase: TEF_05290.
  Nicotinate D-ribonucleotide <=> Nicotinate. Nicotinate D-ribonucleotide + Diphosphate + ADP + Orthophosphate <=> Nicotinate + 5-Phospho-alpha-D-ribose 1-diphosphate + ATP + H2O + H+ (R01724, EC 6.3.4.21). Catalysed by nicotinate phosphoribosyltransferase: TEF_19285.
  Nicotinate D-ribonucleotide => Nicotinate D-ribonucleoside. Nicotinate D-ribonucleotide + H2O <=> Nicotinate D-ribonucleoside + Orthophosphate (R03346, EC 3.1.3.5). Catalysed by 5'/3'-nucleotidase: TEF_07325.
  Deamino-NAD+ => Nicotinate D-ribonucleotide. Deamino-NAD+ + H2O <=> AMP + Nicotinate D-ribonucleotide (R03004, EC 3.6.1.22, 3.6.1.9). Catalysed by NAD+ diphosphatase: TEF_02340; nucleoside triphosphate diphosphatase: TEF_12280.
  Nicotinamide => Nicotinate. Nicotinamide + H2O <=> Nicotinate + Ammonia (R01268, EC 3.5.1.19). Catalysed by nicotinamidase/pyrazinamidase: TEF_11180.
  NAD+ => Nicotinamide D-ribonucleotide. NAD+ + H2O <=> AMP + Nicotinamide D-ribonucleotide (R00103, EC 3.6.1.22, 3.6.1.9). Catalysed by NAD+ diphosphatase: TEF_02340; nucleoside triphosphate diphosphatase: TEF_12280.
  Nicotinamide D-ribonucleotide <=> NAD+. ATP + Nicotinamide D-ribonucleotide <=> Diphosphate + NAD+ (R00137, EC 2.7.7.18). Catalysed by nicotinate-nucleotide adenylyltransferase: TEF_02815, TEF_03385.
  NAD+ => NADP+. ATP + NAD+ <=> ADP + NADP+ (R00104, EC 2.7.1.23). Catalysed by NAD+ kinase: TEF_04590.
  NAD+ => Nicotinamide. NAD+ + Histone N6-acetyl-L-lysine + H2O <=> Nicotinamide + Histone-L-lysine + O-Acetyl-ADP-ribose + H+ (R10633, EC 2.3.1.286). Catalysed by NAD-dependent protein deacetylase/lipoamidase: TEF_13885.
  NAD+ => Nicotinamide. NAD+ + Protein N6-acetyl-L-lysine + H2O <=> Nicotinamide + Protein lysine + O-Acetyl-ADP-ribose + H+ (R10634, EC 2.3.1.286). Catalysed by NAD-dependent protein deacetylase/lipoamidase: TEF_13885.
  NAD+ <=> NADP+. NADPH + NAD+ + H+ <=> NADP+ + NADH + H+ (R13176, EC 7.1.1.1). Catalysed by proton-translocating NAD(P)+ transhydrogenase subunit alpha: TEF_18220; proton-translocating NAD(P)+ transhydrogenase subunit beta: pntB (TEF_18215).
  Nicotinamide D-ribonucleotide => Nicotinate D-ribonucleotide. Nicotinamide D-ribonucleotide + H2O <=> Nicotinate D-ribonucleotide + Ammonia (R02322, EC 3.5.1.42). Catalysed by nicotinamide-nucleotide amidase: TEF_09700, TEF_18370.
  Nicotinamide D-ribonucleotide => Nicotinamide-beta-riboside. Nicotinamide D-ribonucleotide + H2O <=> Nicotinamide-beta-riboside + Orthophosphate (R02323, EC 3.1.3.5). Catalysed by 5'/3'-nucleotidase: TEF_07325.
